Oxidoreductases: acting on superoxide as acceptor (EC 1.15) in the metabolic network rhea_ECOLI of Escherichia coli (strain K12)

- superoxide dismutase: 2 superoxide + 2 H(+) <=> H2O2 + O2 [generic compartment 1]. Genes: sodC or sodB or sodA. EC 1.15.1.1
